A KEGG organism pathway
Organism: Rosistilla ulvae (Prokaryotes > Bacteria > Planctomycetota > Rosistilla)
Genes are placed on KEGG's reference pathway by orthology. The organism may not use every step.

Reactions:
* Succinate + Quinone => Fumarate + Hydroquinone. Quinone + Succinate <=> Hydroquinone + Fumarate (R02164, EC 1.3.5.1). Catalysed by succinate dehydrogenase flavoprotein subunit: frdA (EC9_44900); succinate dehydrogenase iron-sulfur subunit: frdB (EC9_44890); succinate dehydrogenase cytochrome b subunit: sdhC (EC9_44910).
* Ubiquinone + NADH + H+ => Ubiquinol + NAD+. Ubiquinone + NADH + H+ + 4 H+ <=> Ubiquinol + NAD+ + 4 H+ (R11945, EC 7.1.1.2). Catalysed by NADH-quinone oxidoreductase subunit M: ndhD1 (EC9_05870).

Other genes on the map:
* yjlD (EC9_53840): NADH dehydrogenase-like protein YjlD [K03885; EC 1.6.5.9]
* ctaB1 (EC9_37030): Protoheme IX farnesyltransferase 1 [K02257; EC 2.5.1.141]
* EC9_43960: hypothetical protein [K02277; EC 7.1.1.9]
* ctaE_2 (EC9_43950): Cytochrome c oxidase subunit 3 [K02276; EC 7.1.1.9]
* ctaE_1 (EC9_20210): Cytochrome c oxidase subunit 3 [K02276; EC 7.1.1.9]
* ctaD_1 (EC9_33420): Cytochrome c oxidase subunit 1 [K02274, K15408; EC 7.1.1.9, 7.1.1.9]
* ctaD_2 (EC9_43940): Cytochrome c oxidase subunit 1 [K02274; EC 7.1.1.9]
* ctaC_1 (EC9_33430): Cytochrome c oxidase subunit 2 precursor [K02275; EC 7.1.1.9]
* ctaC_2 (EC9_43930): Cytochrome c oxidase subunit 2 precursor [K02275; EC 7.1.1.9]
* ctaA (EC9_37040): Heme A synthase [K02259; EC 1.17.99.9]
* EC9_24020: hypothetical protein [K15862; EC 7.1.1.9]
* ccoP2 (EC9_24040): Cbb3-type cytochrome c oxidase subunit CcoP2 [K00406]
* appC (EC9_31160): Cytochrome bd-II ubiquinol oxidase subunit 1 [K00425; EC 7.1.1.7]
* cydB (EC9_31170): Cytochrome bd-I ubiquinol oxidase subunit 2 [K00426; EC 7.1.1.7]
* gdhB_1 (EC9_06010): Quinoprotein glucose dehydrogenase B precursor [K08738]
* atpA (EC9_40540): ATP synthase subunit alpha [K02111; EC 7.1.2.2, 7.2.2.1]
* atpD (EC9_40520): ATP synthase subunit beta [K02112; EC 7.1.2.2, 7.2.2.1]
* atpG (EC9_40530): ATP synthase gamma chain [K02115]
* atpH (EC9_40550): ATP synthase subunit delta [K02113]
* atpC (EC9_40510): ATP synthase epsilon chain, sodium ion specific [K02114]
* atpB (EC9_40580): ATP synthase subunit a [K02108]
* atpF (EC9_40560): ATP synthase subunit b [K02109]
* atpE (EC9_40570): ATP synthase subunit c [K02110]
* EC9_22470: Cobalt-dependent inorganic pyrophosphatase [K15986; EC 3.6.1.1]
* ppk (EC9_05380): Polyphosphate kinase [K00937; EC 2.7.4.1]
* EC9_45270: Polyphosphate kinase 2 (PPK2) [K22468; EC 2.7.4.34]

This pathway is Oxidative phosphorylation - Rosistilla ulvae.
KEGG pathway ruv00190
Class: Metabolism > Energy metabolism

Modules complete in this genome:
* Cytochrome c oxidase, prokaryotes (M00155)
* F-type ATPase, prokaryotes and chloroplasts (M00157)
